# Nitrogen metabolism - Mycolicibacterium smegmatis MC2 155
KEGG pathway msg00910
Organism: Mycolicibacterium smegmatis MC2 155 (Prokaryotes > Bacteria > Actinomycetota > Mycolicibacterium)
Derived from the reference map by orthology, which does not show that the pathway is active here.
Class: Metabolism > Energy metabolism

The biological process of the nitrogen cycle is a complex interplay among different microorganisms catalyzing different reactions, where nitrogen is found in various oxidation states ranging from +5 in nitrate to -3 in ammonia. The core nitrogen cycle involves four reduction pathways and two oxidation pathways. Nitrogen fixation is the process of reducing atmospheric molecular nitrogen to ammonia, a biologically useful reduced form incorporated into amino acids and other vital compounds. The ability of fixing atmospheric nitrogen by the nitrogenase enzyme complex is present in restricted prokaryotes (diazotrophs). The other reduction pathways are assimilatory nitrate reduction and dissimilatory nitrate reduction both for conversion to ammonia, and denitrification. Denitrification is a respiration in which nitrate or nitrite is reduced as a terminal electron acceptor under low oxygen or anoxic conditions, producing gaseous nitrogen compounds (N2, NO and N2O) to the atmosphere. The two oxidation pathways are nitrification and anaerobic ammonium oxidation (anammox). Nitrification is the oxidation of ammonia (NH3) with oxygen into nitrite followed by the oxidation of nitrite into nitrate. The first step is performed by ammonia-oxidizing microorganisms (e.g., Nitrosomonas and Nitrosococcus) and the second step by nitrite-oxidizing microorganisms (e.g., Nitrobacter). Anammox is a biochemical process of oxidizing ammonium (NH4+) into dinitrogen gas (N2) using nitrite as an electron acceptor. It occurs in the anammoxosome, a membrane bound compartment inside the cytoplasm, of anammox bacteria (e.g., Planctomycetes).

## Dissimilatory nitrate reduction, nitrate => ammonia (module M00530, complete in this genome)
1. Nitrate => Nitrite. Nitrite + Acceptor + H2O <=> Nitrate + Reduced acceptor (R00798, EC 1.7.99.-). Catalysed by nitrate reductase / nitrite oxidoreductase, alpha subunit: narG (MSMEI_5008); nitrate reductase / nitrite oxidoreductase, beta subunit: narH (MSMEI_5007); nitrate reductase gamma subunit: narX (MSMEI_5005). Alternatively: Nitrate + Hydroquinone <=> Nitrite + Quinone + H2O (R09497, EC 1.7.5.1). Catalysed by nitrate reductase / nitrite oxidoreductase, alpha subunit: narG; nitrate reductase / nitrite oxidoreductase, beta subunit: narH; nitrate reductase gamma subunit: narX.
2. Nitrite => Ammonia. Ammonia + 3 NAD+ + 2 H2O <=> Nitrite + 3 NADH + 3 H+ (R00787, EC 1.7.1.15). Catalysed by nitrite reductase (NADH) large subunit: nirB (MSMEI_0416); nitrite reductase (NADH) small subunit: nirD (MSMEI_0417).

## Further reactions
Ammonia => L-Glutamine. ATP + L-Glutamate + Ammonia <=> ADP + Orthophosphate + L-Glutamine (R00253, EC 6.3.1.2). Catalysed by glutamine synthetase: MSMEI_1084, MSMEI_2533, glnA3 (MSMEI_3480), MSMEI_3738, glnA1 (MSMEI_4189), glnA2 (MSMEI_4193), MSMEI_5228, MSMEI_6098, MSMEI_6513.
L-Glutamate <=> Ammonia. L-Glutamate + NAD+ + H2O <=> 2-Oxoglutarate + Ammonia + NADH + H+ (R00243, EC 1.4.1.2). Catalysed by glutamate dehydrogenase: MSMEI_4582, gdh (MSMEI_6109).
L-Glutamate <=> Ammonia. L-Glutamate + NADP+ + H2O <=> 2-Oxoglutarate + Ammonia + NADPH + H+ (R00248, EC 1.4.1.13, 1.4.1.4). Catalysed by glutamate dehydrogenase (NADP+): MSMEI_5292; glutamate synthase (NADPH) large chain: gltB (MSMEI_3143), gltB (MSMEI_6289); glutamate synthase (NADPH) small chain: gltD (MSMEI_3144), gltD (MSMEI_6288).
L-Glutamine => L-Glutamate. 2 L-Glutamate + NADP+ <=> L-Glutamine + 2-Oxoglutarate + NADPH + H+ (R00114, EC 1.4.1.13). Catalysed by glutamate synthase (NADPH) large chain: gltB; glutamate synthase (NADPH) small chain: gltD.
CO2 => HCO3-. HCO3- + H+ <=> CO2 + H2O (R10092, EC 4.2.1.1). Catalysed by carbonic anhydrase: MSMEI_4858, cynT (MSMEI_5922).
HCO3- + Cyanate => Carbamate. Cyanate + H+ + HCO3- <=> CO2 + Carbamate (R03546, EC 4.2.1.104). Catalysed by cyanate lyase: MSMEI_5213.
2-Nitropropane => Nitrite. Ethylnitronate + Oxygen + Reduced FMN <=> Acetaldehyde + Nitrite + FMN + H2O (R00025, EC 1.13.12.16). Catalysed by nitronate monooxygenase: MSMEI_0325, MSMEI_1621, MSMEI_4844.
Formamide => Ammonia + Formate. Formamide + H2O <=> Formate + Ammonia (R00524, EC 3.5.1.49). Catalysed by formamidase: MSMEI_0471, MSMEI_4264, MSMEI_5190; formamidase: MSMEI_3324.
Nitrile => Ammonia. Nitrile + 2 H2O <=> Carboxylate + Ammonia (R00540, EC 3.5.5.1). Catalysed by nitrilase: MSMEI_1088, MSMEI_4039, MSMEI_5227.

## Other genes on the map
narK3 (MSMEI_0422): Integral membrane nitrite extrusion protein NarK1 [K02575]
narK2 (MSMEI_5009): Nitrate/nitrite transporter narK2 [K02575]

## Modules complete in this genome
Dissimilatory nitrate reduction, nitrate => ammonia (M00530)
